# Glycine, serine and threonine metabolism - Kaistia sp. 32K
KEGG pathway kai00260
Organism: Kaistia sp. 32K (Prokaryotes > Bacteria > Alphaproteobacteria > Kaistia)
Projected from a reference pathway through KEGG orthologs, so not all of it need apply to this organism.
Class: Metabolism > Amino acid metabolism

Serine is derived from 3-phospho-D-glycerate, an intermediate of glycolysis, and glycine is derived from serine. Threonine is an essential amino acid, which animals cannot synthesize. In bacteria and plants, threonine is derived from aspartate.

## Threonine biosynthesis, aspartate => homoserine => threonine (module M00018, complete in this genome)
1. L-Aspartate => 4-Phospho-L-aspartate. ATP + L-Aspartate <=> ADP + 4-Phospho-L-aspartate (R00480, EC 2.7.2.4). Catalysed by aspartate kinase: K32_37240.
2. 4-Phospho-L-aspartate => L-Aspartate 4-semialdehyde. L-Aspartate 4-semialdehyde + Orthophosphate + NADP+ <=> 4-Phospho-L-aspartate + NADPH + H+ (R02291, EC 1.2.1.11). Catalysed by aspartate-semialdehyde dehydrogenase: asd (K32_39920).
3. L-Aspartate 4-semialdehyde <=> L-Homoserine. L-Homoserine + NAD+ <=> L-Aspartate 4-semialdehyde + NADH + H+ (R01773, EC 1.1.1.3). Catalysed by homoserine dehydrogenase: K32_22070. Alternatively: L-Homoserine + NADP+ <=> L-Aspartate 4-semialdehyde + NADPH + H+ (R01775, EC 1.1.1.3). Catalysed by homoserine dehydrogenase: K32_22070.
4. L-Homoserine => O-Phospho-L-homoserine. ATP + L-Homoserine <=> ADP + O-Phospho-L-homoserine (R01771, EC 2.7.1.39). Catalysed by homoserine kinase type II: thrB (K32_11990).
5. O-Phospho-L-homoserine => L-Threonine. O-Phospho-L-homoserine + H2O <=> L-Threonine + Orthophosphate (R01466, EC 4.2.3.1). Catalysed by threonine synthase: K32_12040.

## Serine biosynthesis, glycerate-3P => serine (module M00020, complete in this genome)
1. 3-Phospho-D-glycerate <=> 3-Phosphonooxypyruvate. 3-Phospho-D-glycerate + NAD+ <=> 3-Phosphonooxypyruvate + NADH + H+ (R01513, EC 1.1.1.95). Catalysed by D-3-phosphoglycerate dehydrogenase / 2-oxoglutarate reductase: K32_15190, K32_35420, K32_41370.
2. 3-Phosphonooxypyruvate <=> O-Phospho-L-serine. O-Phospho-L-serine + 2-Oxoglutarate <=> 3-Phosphonooxypyruvate + L-Glutamate (R04173, EC 2.6.1.52). Catalysed by phosphoserine aminotransferase: K32_35430.
3. O-Phospho-L-serine => L-Serine. O-Phospho-L-serine + H2O <=> L-Serine + Orthophosphate (R00582, EC 3.1.3.3). Catalysed by phosphoserine phosphatase: serB (K32_30060).

## Glycine cleavage system (module M00621, complete in this genome)
1. Glycine + Lipoylprotein <=> [Protein]-S8-aminomethyldihydrolipoyllysine + CO2 (R03425, EC 1.4.4.2). Catalysed by glycine cleavage system P protein (glycine dehydrogenase) subunit 1: gcvPA (K32_12080); glycine cleavage system P protein (glycine dehydrogenase) subunit 2: K32_12090.
2. [Protein]-S8-aminomethyldihydrolipoyllysine + Tetrahydrofolate <=> Dihydrolipoylprotein + 5,10-Methylenetetrahydrofolate + Ammonia (R04125, EC 2.1.2.10). Catalysed by glycine cleavage system T protein (aminomethyltransferase): K32_07870, gcvT2 (K32_12060).
3. Dihydrolipoylprotein => Lipoylprotein. Dihydrolipoylprotein + NAD+ <=> Lipoylprotein + NADH + H+ (R03815, EC 1.8.1.4). Catalysed by dihydrolipoyl dehydrogenase: K32_20710, K32_42610.
4. From the substrate of step 2: Glycine + Tetrahydrofolate => Ammonia + 5,10-Methylenetetrahydrofolate. Glycine + Tetrahydrofolate + NAD+ <=> 5,10-Methylenetetrahydrofolate + Ammonia + CO2 + NADH + H+ (R01221, EC 1.4.1.27). Catalysed by glycine cleavage system P protein (glycine dehydrogenase) subunit 1: gcvPA; glycine cleavage system P protein (glycine dehydrogenase) subunit 2: K32_12090; dihydrolipoyl dehydrogenase: K32_20710, K32_42610; glycine cleavage system T protein (aminomethyltransferase): K32_07870, gcvT2; glycine cleavage system H protein: gcvH (K32_12070).

## Cysteine biosynthesis, homocysteine + serine => cysteine (module M00338, complete in this genome)
1. L-Serine + L-Homocysteine => L-Cystathionine. L-Serine + L-Homocysteine <=> L-Cystathionine + H2O (R01290, EC 4.2.1.22). Catalysed by cystathionine beta-synthase: K32_08580, K32_37660.
2. L-Cystathionine <=> L-Cysteine. L-Cystathionine + H2O <=> L-Cysteine + Ammonia + 2-Oxobutanoate (R01001, EC 4.4.1.1). Catalysed by cystathionine gamma-lyase: K32_37670.

## Ectoine degradation, ectoine => aspartate (module M00919, partly present)
1. Ectoine => N(alpha)-Acetyl-L-2,4-diaminobutyrate. Reaction R09800. No gene is listed for this step.
2. N(alpha)-Acetyl-L-2,4-diaminobutyrate => L-2,4-Diaminobutanoate. N(alpha)-Acetyl-L-2,4-diaminobutyrate + H2O <=> L-2,4-Diaminobutanoate + Acetate (R09801, EC 3.5.1.125). Catalysed by N2-acetyl-L-2,4-diaminobutanoate deacetylase: K32_40600.
3. L-2,4-Diaminobutanoate => L-Aspartate 4-semialdehyde. L-Glutamate + L-Aspartate 4-semialdehyde <=> 2-Oxoglutarate + L-2,4-Diaminobutanoate (R06977, EC 2.6.1.76). Catalysed by L-2,4-diaminobutyrate transaminase: K32_06310.
4. L-Aspartate 4-semialdehyde => L-Aspartate. Reaction R09805. No gene is listed for this step.

## Further reactions
  Glycine <=> L-Serine. 5,10-Methylenetetrahydrofolate + Glycine + H2O <=> Tetrahydrofolate + L-Serine (R00945, EC 2.1.2.1). Catalysed by glycine hydroxymethyltransferase: glyA (K32_19680).
  L-Serine => Pyruvate. L-Serine <=> Pyruvate + Ammonia (R00220, EC 4.3.1.19). Catalysed by threonine dehydratase: ilvA (K32_17400), K32_19590, K32_40610.
  Betaine aldehyde => Betaine. Betaine aldehyde + NAD+ + H2O <=> Betaine + NADH + 2 H+ (R02565, EC 1.2.1.8). Catalysed by betaine-aldehyde dehydrogenase: K32_33950.
  Betaine aldehyde => Betaine. Betaine aldehyde + NADP+ + H2O <=> Betaine + NADPH + 2 H+ (R02566, EC 1.2.1.8). Catalysed by betaine-aldehyde dehydrogenase: K32_33950.
  (2S,3S)-2-Acetamido-3-hydroxy-4-aminobutyrate => 4-Amino-L-allothreonine. (2S,3S)-2-Acetamido-3-hydroxy-4-aminobutyrate + H2O <=> 4-Amino-L-allothreonine + Acetate (R13639, EC 3.5.1.125). Catalysed by N2-acetyl-L-2,4-diaminobutanoate deacetylase: K32_40600.
  L-Threonine <=> Glycine. L-Threonine <=> Glycine + Acetaldehyde (R00751, EC 4.1.2.48). Catalysed by threonine aldolase: K32_36330.
  Glycine => 5-Aminolevulinate. Succinyl-CoA + Glycine <=> 5-Aminolevulinate + CoA + CO2 (R00830, EC 2.3.1.37). Catalysed by 5-aminolevulinate synthase: K32_02660.
  Glycine <=> L-Allothreonine. L-Allothreonine <=> Glycine + Acetaldehyde (R06171, EC 4.1.2.48). Catalysed by threonine aldolase: K32_36330.
  L-Threonine => 2-Oxobutanoate. L-Threonine <=> 2-Oxobutanoate + Ammonia (R00996, EC 4.3.1.19). Catalysed by threonine dehydratase: ilvA, K32_19590, K32_40610.
  L-Serine <=> D-Serine (R00589, EC 5.1.1.10). Catalysed by amino-acid racemase: K32_30960.
  L-Serine => L-Cysteine. L-Serine + Hydrogen sulfide <=> L-Cysteine + H2O (R00891, EC 4.2.1.22). Catalysed by cystathionine beta-synthase: K32_08580, K32_37660.
  L-Serine => Phosphatidylserine. CDP-diacylglycerol + L-Serine <=> CMP + Phosphatidylserine (R01800, EC 2.7.8.8). Catalysed by CDP-diacylglycerol---serine O-phosphatidyltransferase: pssA (K32_19500).
  L-Serine => L-Tryptophan. L-Serine + Indoleglycerol phosphate <=> L-Tryptophan + D-Glyceraldehyde 3-phosphate + H2O (R02722, EC 4.2.1.20). Catalysed by tryptophan synthase alpha chain: trpA (K32_45200); tryptophan synthase beta chain: trpB (K32_45210).
  D-Glycerate <=> Hydroxypyruvate. D-Glycerate + NAD+ <=> Hydroxypyruvate + NADH + H+ (R01388, EC 1.1.1.81). Catalysed by glyoxylate/hydroxypyruvate reductase: K32_47970.
  D-Glycerate <=> Hydroxypyruvate. D-Glycerate + NADP+ <=> Hydroxypyruvate + NADPH + H+ (R01392, EC 1.1.1.79, 1.1.1.81). Catalysed by glyoxylate/hydroxypyruvate reductase: K32_47970.
  D-Glycerate => 2-Phospho-D-glycerate. D-Glycerate + ATP <=> 2-Phospho-D-glycerate + ADP (R08572, EC 2.7.1.165). Catalysed by glycerate 2-kinase: K32_02730, K32_38390.
  2-Phospho-D-glycerate <=> 3-Phospho-D-glycerate (R01518, EC 5.4.2.11). Catalysed by 2,3-bisphosphoglycerate-dependent phosphoglycerate mutase: gpmA (K32_44670).

## Modules complete in this genome
  Serine biosynthesis, glycerate-3P => serine (M00020)
  Cysteine biosynthesis, homocysteine + serine => cysteine (M00338)
  Threonine biosynthesis, aspartate => homoserine => threonine (M00018)
  Glycine cleavage system (M00621)
